EMBL GEMs Vibrio breoganii FF50: Purine and Pyrimidine Biosynthesis
Organism: Vibrio breoganii FF50
26 reactions and 28 genes.
The model file names no subsystems; reactions are grouped by the subsystem or pathway that their identifiers have in BiGG, VMH, KEGG or MetaCyc, so a group may be only a fragment of its pathway.

1. Phosphoribosylaminoimidazole carboxylase (mutase rxn), EC 5.4.99.18
   5-amino-1-(5-phospho-D-ribosyl)imidazole-4-carboxylate ⇌ 5-phosphoribosyl-5-carboxyaminoimidazole  (cytosol)
   Genes: purE [WP_017029760_1]

2. Aspartate carbamoyltransferase, EC 2.1.3.2
   L-Aspartate + Carbamoyl phosphate → N-Carbamoyl-L-aspartate + H+ + Phosphate  (cytosol)
   Genes: WP_026026184.1 or (pyrI [WP_017028810_1] and WP_026026184.1)

3. Dihydroorotase, EC 3.5.2.3
   (S)-Dihydroorotate + H2O ⇌ N-Carbamoyl-L-aspartate + H+  (cytosol)
   Genes: WP_017029541.1 or WP_065209935.1 or WP_065210769.1

4. CTP synthase (glutamine), EC 6.3.4.2
   ATP + L-Glutamine + H2O + UTP → ADP + CTP + L-Glutamate + 2 H+ + Phosphate  (cytosol)
   Genes: WP_017027188.1

5. Dihydoorotic acid dehydrogenase (quinone8)
   (S)-Dihydroorotate + Ubiquinone-8 → Orotate + Ubiquinol-8  (cytosol)
   Genes: WP_017028987.1

6. Orotate phosphoribosyltransferase, EC 2.4.2.10
   Orotidine 5'-phosphate + Diphosphate ⇌ Orotate + 5-Phospho-alpha-D-ribose 1-diphosphate  (cytosol)
   Genes: WP_017027285.1

7. Glutamine phosphoribosyldiphosphate amidotransferase, EC 2.4.2.14
   L-Glutamine + H2O + 5-Phospho-alpha-D-ribose 1-diphosphate → L-Glutamate + Diphosphate + 5-Phospho-beta-D-ribosylamine  (cytosol)
   Genes: WP_065210062.1

8. Phosphoribosylglycinamide synthase, EC 6.3.4.13
   ATP + Glycine + 5-Phospho-beta-D-ribosylamine ⇌ ADP + N1-(5-Phospho-D-ribosyl)glycinamide + H+ + Phosphate  (cytosol)
   Genes: WP_017027293.1

9. Phosphoribosylglycinamide formyltransferase, EC 2.1.2.2
   10-Formyltetrahydrofolate + N1-(5-Phospho-D-ribosyl)glycinamide ⇌ N2-Formyl-N1-(5-phospho-D-ribosyl)glycinamide + H+ + 5,6,7,8-Tetrahydrofolate  (cytosol)
   Genes: WP_082961360.1

10. Phosphoribosylformylglycinamidine synthase, EC 6.3.5.3
   ATP + N2-Formyl-N1-(5-phospho-D-ribosyl)glycinamide + L-Glutamine + H2O → ADP + 2-(Formamido)-N1-(5-phospho-D-ribosyl)acetamidine + L-Glutamate + H+ + Phosphate  (cytosol)
   Genes: WP_065210152.1

11. Phosphoribosylaminoimidazole synthase, EC 6.3.3.1
   ATP + 2-(Formamido)-N1-(5-phospho-D-ribosyl)acetamidine → ADP + 5-amino-1-(5-phospho-D-ribosyl)imidazole + 2 H+ + Phosphate  (cytosol)
   Genes: WP_017029232.1

12. Phosphoribosylaminoimidazole carboxylase, EC 6.3.4.18
   5-amino-1-(5-phospho-D-ribosyl)imidazole + ATP + Bicarbonate → 5-phosphoribosyl-5-carboxyaminoimidazole + ADP + H+ + Phosphate  (cytosol)
   Genes: WP_017029761.1

13. Phosphoribosylaminoimidazolecarboxamide formyltransferase, EC 2.1.2.3
   10-Formyltetrahydrofolate + 5-Amino-1-(5-Phospho-D-ribosyl)imidazole-4-carboxamide ⇌ 5-Formamido-1-(5-phospho-D-ribosyl)imidazole-4-carboxamide + 5,6,7,8-Tetrahydrofolate  (cytosol)
   Genes: purH [WP_017027294_1]

14. IMP cyclohydrolase, EC 3.5.4.10
   H2O + IMP ⇌ 5-Formamido-1-(5-phospho-D-ribosyl)imidazole-4-carboxamide  (cytosol)
   Genes: purH [WP_017027294_1]

15. GAR transformylase-T, EC 2.1.2.-
   ATP + Formate + N1-(5-Phospho-D-ribosyl)glycinamide → ADP + N2-Formyl-N1-(5-phospho-D-ribosyl)glycinamide + H+ + Phosphate  (cytosol)
   Genes: WP_065209827.1

16. Dihydroorotic acid (menaquinone-8)
   (S)-Dihydroorotate + Menaquinone 8 → Menaquinol 8 + Orotate  (cytosol)
   Genes: WP_017028987.1

17. Orotidine-5'-phosphate decarboxylase, EC 4.1.1.23
   H+ + Orotidine 5'-phosphate → CO2 + UMP  (cytosol)
   Genes: pyrF [WP_017027844_1]

18. Phosphoribosylaminoimidazolesuccinocarboxamide synthase, EC 6.3.2.6
   5-amino-1-(5-phospho-D-ribosyl)imidazole-4-carboxylate + L-Aspartate + ATP → (S)-2-[5-Amino-1-(5-phospho-D-ribosyl)imidazole-4-carboxamido]succinate + ADP + H+ + Phosphate  (cytosol)
   Genes: OCU35_RS07225 [WP_017030741_1]

19. Adenylosuccinate lyase, EC 4.3.2.2
   (S)-2-[5-Amino-1-(5-phospho-D-ribosyl)imidazole-4-carboxamido]succinate ⇌ 5-Amino-1-(5-Phospho-D-ribosyl)imidazole-4-carboxamide + Fumarate  (cytosol)
   Genes: WP_017030354.1

20. Adenylsuccinate lyase, EC 4.3.2.2
   N6-(1,2-Dicarboxyethyl)-AMP ⇌ AMP + Fumarate  (cytosol)
   Genes: WP_017030354.1

21. Adenylosuccinate synthase, EC 6.3.4.4
   L-Aspartate + GTP + IMP → N6-(1,2-Dicarboxyethyl)-AMP + GDP + 2 H+ + Phosphate  (cytosol)
   Genes: OCU35_RS01205 [WP_017027509_1]

22. Guanylate kinase  GMPdATP, EC 2.7.4.8
   DATP + GMP ⇌ DADP + GDP  (cytosol)
   Genes: WP_065211190.1

23. GMP reductase, EC 1.7.1.7
   GMP + 2 H+ + Nicotinamide adenine dinucleotide phosphate - reduced → IMP + Nicotinamide adenine dinucleotide phosphate + Ammonium  (cytosol)
   Genes: OCU35_RS17250 [WP_017027910_1]

24. IMP dehydrogenase, EC 1.1.1.205
   H2O + IMP + Nicotinamide adenine dinucleotide → H+ + Nicotinamide adenine dinucleotide - reduced + Xanthosine 5'-phosphate  (cytosol)
   Genes: guaB [WP_017028333_1] or WP_065210595.1

25. GMP synthase, EC 6.3.5.2
   ATP + Ammonium + Xanthosine 5'-phosphate → AMP + GMP + 2 H+ + Diphosphate  (cytosol)
   Genes: WP_065210393.1

26. GMP synthase, EC 6.3.5.2
   ATP + L-Glutamine + H2O + Xanthosine 5'-phosphate → AMP + L-Glutamate + GMP + 2 H+ + Diphosphate  (cytosol)
   Genes: WP_017031588.1 or WP_065210171.1 or WP_065210393.1